Clusters of the STRING functional association network
Organism: Gloeobacter violaceus PCC 7421

Signal transduction histidine kinase, dimerisation/phosphoacceptor domain, and OmpR/PhoB-type DNA-binding domain: gll0022, gll0023, glr0033, gll0055, gll0099, glr0418, glr0472, gll0634, gll0635, glr0718, glr0860, glr0861, glr1016, glr1239, gll1493, gll1533, glr1586, glr1587, glr1588, glr1684, gll1686, glr1767, glr1768, glr1811, gll1816, gll1854, glr2059, glr2257, glr2258, glr2272, glr2274, gll2627, glr2669, glr2749, glr2798, gll3122, glr3138, glr3139, glr3432, glr3434, glr3562, glr3563, glr3675, gll3736, gll4098, glr4128, gll4160, gll4161, gll4162, glr4211, glr4212, glr4213, gll4411
Signal transduction histidine kinase, dimerisation/phosphoacceptor domain, and OmpR/PhoB-type DNA-binding domain: gll0022, gll0023, glr0033, gll0055, gll0099, glr0418, glr0472, gll0634, gll0635, glr0718, glr0860, glr0861, glr1016, glr1239, gll1493, gll1533, glr1684, gll1686, glr1767, glr1768, glr1811, gll1816, gll1854, glr2059, glr2257, glr2258, glr2272, glr2274, gll2627, glr2669, glr2749, gll3122, glr3138, glr3139, glr3432, glr3434, glr3562, glr3563, gll3736, gll4098, glr4128, gll4160, gll4161, gll4162, glr4211, glr4212, glr4213, gll4411
Signal transduction histidine kinase, dimerisation/phosphoacceptor domain, and OmpR/PhoB-type DNA-binding domain: glr0033, gll0055, gll0099, glr0418, glr0472, gll0634, gll0635, glr0718, glr1016, glr1239, gll1493, gll1533, glr1684, gll1686, glr1767, glr1768, glr1811, gll1816, gll1854, glr2059, glr2257, glr2258, glr2272, glr2274, gll2627, glr2669, glr2749, gll3122, glr3432, glr3434, glr3562, glr3563, gll3736, gll4098, glr4128, gll4160, gll4161, gll4162, glr4211, glr4212, glr4213, gll4411
Signal transduction histidine kinase, dimerisation/phosphoacceptor domain, and cheY-homologous receiver domain: glr0033, gll0099, glr0418, glr0472, gll0634, gll0635, glr0718, glr1016, glr1239, gll1493, gll1533, glr1684, gll1686, glr1767, glr1768, glr1811, gll1816, gll1854, glr2059, glr2257, glr2272, glr2274, gll2627, glr2749, gll3122, glr3432, glr3434, glr3562, glr3563, gll3736, gll4098, glr4128, gll4160, glr4211, glr4212, glr4213, gll4411
Signal transduction histidine kinase, dimerisation/phosphoacceptor domain, and cheY-homologous receiver domain: glr0033, gll0099, glr0472, gll0634, gll0635, glr0718, glr1016, glr1239, gll1493, gll1533, glr1684, glr1767, glr1768, gll1816, gll1854, glr2059, glr2257, glr2272, glr2274, gll2627, glr2749, gll3122, glr3432, glr3434, glr3562, glr3563, gll3736, gll4098, gll4160, glr4211, gll4411
PAS domain, and Helix_turn_helix, cAMP Regulatory protein: glr0033, gll0099, glr0472, gll0634, gll0635, glr0718, glr1016, glr1239, gll1493, gll1533, glr1684, glr1767, glr1768, gll1816, gll1854, gll2627, glr2749, gll3122, glr3432, glr3434, glr3562, glr3563, gll3736, gll4160, glr4211, gll4411
PAS domain, and Helix_turn_helix, cAMP Regulatory protein: glr0033, gll0099, gll0634, gll0635, glr0718, glr1016, glr1239, gll1493, gll1533, glr1767, glr1768, gll1854, glr2749, glr3432, glr3434, glr3562, glr3563, gll3736, gll4160, glr4211, gll4411
PAS domain: glr0033, gll0099, gll0634, gll0635, glr0718, glr1016, gll1493, gll1533, gll1854, glr2749, glr3432, glr3434, glr3562, gll3736, glr4211, gll4411
PAS fold-4, and PAC motif: gll0099, gll0634, gll0635, glr0718, glr1016, gll1854, glr2749, glr3434, glr3562, gll4411
Chemotaxis, and PAC motif: gll0635, gll1854, glr3434, glr3562, gll4411
Mixed, incl. TrkA-C domain, and OmpR/PhoB-type DNA-binding domain: glr2059, glr2257, glr2272, glr2274, gll4098
Cyclic nucleotide-binding domain, and Nucleotide cyclase: gll0479, gll1661, gll1662, glr2212, gll2679
Mixed, incl. PIN family, putative toxin-antitoxin system toxin component, and Type II toxin-antitoxin system, antitoxin Phd/YefM: gsr0278, glr0279, glr0280, glr0281, glr0282
Helix_turn_helix, Lux Regulon: gll0062, glr0244, glr0273, glr0347, glr0348, glr0773, gsr1799, gll2210, glr3075, glr3742, glr3986, glr4404
Histidine kinase, and Helix_turn_helix, Lux Regulon: gll0062, glr0273, glr0347, glr0348, glr3075, glr3742, glr3986
Mixed, incl. P-type ion transporter activity, and Protein autophosphorylation: gsl0569, kdpD, gll0571, gll0572, kdpA, kdpB, kdpC, glr0576
Mixed, incl. F420, menaquinone cofactor biosynthesis, and Horizontal gene transfer: gll0068, glr0220, glr0221, glr0476, glr0776, gll1363, glr1532, glr1672, gll1761, glr1879, gll2100, glr2407, glr3251, glr3764, glr3811, gsr4179
Mixed, incl. F420, menaquinone cofactor biosynthesis, and HPT domain superfamily: gll0068, glr0776, glr1672, gll2100, glr2407, gsr4179
Mixed, incl. Regulation of cell division, and Cytoskeletal motor activity: glr0220, glr0221, gll1363, glr1532, glr3251, glr3811
Mixed, incl. Cation/H+ exchanger, and HAMP (Histidine kinases, Adenylyl cyclases, Methyl binding proteins, Phosphatases) domain: gsl0810, gll0811, gll0812, gll0813, gll0814
Mixed, incl. Biotin/lipoate A/B protein ligase family, and Peptidase M48: gll1335, gll1337, gll1338, glr1339, glr1340
Mixed, incl. Universal stress protein A family, and Regulator of K+ conductance, N-terminal: gll0383, glr0514, glr0515, glr0516, glr0598, gsr0688, glr0690, gll0933, glr1342, glr1343, gll1455, glr1832, gsl1983, gll1984, gll2689, glr2759, gll3550, gsr4153, gll4168, gsl4209, glr4214, glr4215
Mixed, incl. Regulator of K+ conductance, N-terminal, and Solute:cation antiporter activity: gll0383, glr0514, glr0515, glr0516, glr0598, gll0933, glr1342, glr1343, glr2759, gsr4153, gsl4209, glr4214, glr4215
Regulator of K+ conductance, N-terminal, and Solute:cation antiporter activity: gll0383, glr0514, glr0515, glr0516, gll0933, glr1342, glr1343, gsr4153
Small ribosomal subunit, and KOW (Kyprides, Ouzounis, Woese) motif.: rpl15, rps5, rps14, rpl24, rps17, rpl29
Mixed, incl. E1-E2 ATPase, and AI-2E family transporter: glr0598, glr2759, gsl4209, glr4214, glr4215
Universal stress protein A family: glr0690, gll1455, gll2689, gll3550, gll4168
Mixed, incl. WD40 repeat, conserved site, and Domain of unknown function DUF29: gll0725, gsl0768, glr0841, gll0991, glr1061, gll1123, glr1175, gll1275, gll1619, glr1630, glr1705, glpK, htpG, glr1965, gll1998, glr2066, glr2067, glr2244, glr2266, glr2267, gll2417, gll2418, glr2515, gll2610, gll2655, glr2821, glr2887, gll2888, glr2889, glr2894, glr2895, gll3042, gll3155, glr3156, gll3414, glr3578, gll4092, glr4093, glr4094, gll4159, gll4351, gll4356
Mixed, incl. WD40 repeat, conserved site, and Domain of unknown function DUF29: gll0725, gsl0768, glr0841, gll0991, glr1061, gll1123, glr1175, gll1275, gll1619, glr1630, glr1705, glpK, htpG, glr1965, gll1998, glr2066, glr2067, glr2244, glr2266, glr2267, gll2417, gll2418, glr2515, gll2610, gll2655, glr2821, glr2887, glr2894, glr2895, gll3042, gll3414, glr3578, gll4092, glr4093, glr4094, gll4159, gll4351
Mixed, incl. WD40 repeat, conserved site, and Domain of unknown function DUF29: gll0725, gsl0768, glr0841, glr1061, glr1175, glr1630, glr1705, glpK, htpG, glr1965, gll1998, glr2066, glr2067, glr2244, glr2515, gll2610, gll2655, glr2821, glr2887, glr2894, glr2895, gll3042, gll3414, glr3578, gll4092, glr4093, glr4094, gll4159, gll4351
Mixed, incl. Domain of unknown function DUF29, and ANK repeat: gll0725, gsl0768, glr0841, glr1630, glr1705, glpK, htpG, gll1998, glr2066, glr2067, glr2244, glr2515, gll2610, glr2887, gll3042, gll3414, glr3578, gll4159, gll4351
Mixed, incl. ANK repeat, and Rotamase: glr0841, glr1705, glpK, htpG, glr2066, glr2067, gll2610, glr2887, gll3042, gll3414
Peptidase, metallopeptidase, and MPN domain: glpK, glr2067, glr2887, gll3042, gll3414
Caspase domain, and Protein from unkown function DUF29: gll0725, glr1630, gll1998, glr2244, glr2515, glr3578, gll4159
NB-ARC domain, and Kinesin light chain: glr1061, glr1175, glr1965, gll2655, glr2821, glr2894, glr2895, gll4092, glr4093, glr4094
Kinesin light chain, and Quinoprotein alcohol dehydrogenase-like superfamily: glr1061, glr2821, gll4092, glr4093, glr4094
Mixed, incl. SNF2, N-terminal, and Protein deacylation: gll0991, gll1123, gll1275, gll1619, glr2266, glr2267, gll2417, gll2418
Tetratricopeptide repeats, and Tetratricopeptide repeat: gsl0284, gsl0285, ycf37, glr0287, glr0303, glr1207, gll1384, gll1546, gll1553, glr1650, gll1732, glr1902, glr2389, glr2773, glr3167, glr3240, gll3542, glr3567, gll3576, glr3844, gll4088, gll4137, gsl4261, glr4262
Tetratricopeptide repeats: glr0303, glr1207, gll1384, gll1546, gll1553, glr1650, gll1732, glr1902, glr2389, glr2773, glr3167, glr3240, gll3542, glr3567, gll3576, glr3844, gll4088, gll4137
Tetratricopeptide repeats: gll1546, gll1553, glr1650, gll1732, glr1902, glr2389, glr2773, glr3240, gll3542, gll3576, glr3844, gll4088, gll4137
